Cornified envelope formation - Niallia taxi
KEGG pathway ntx04382
Organism: Niallia taxi (Prokaryotes > Bacteria > Bacilli > Niallia)
Genes are placed on KEGG's reference pathway by orthology. The organism may not use every step.
Class: Organismal Systems > Development and regeneration

[Genes]
NQZ71_24875: beta-1,6-glucanase [K01201; EC 3.2.1.45]
hutH (NQZ71_19455): histidine ammonia-lyase [K01745; EC 4.3.1.3]
